IMP biosynthesis via de novo pathway in Flexivirga oryzae

Class: Purine metabolism. Proteins placed by automatic annotation (unreviewed entries).

Sub-pathway: IMP from 5-formamido-1-(5-phospho-D-ribosyl)imidazole-4-carboxamide
Step 1 of 1: IMP cyclohydrolase (EC 3.5.4.10); phosphoribosylaminoimidazolecarboxamide formyltransferase (EC 2.1.2.3). Genes: purH (FHU39_002555, A0A839NCZ7)
  IMP + H2O = 5-formamido-1-(5-phospho-D-ribosyl)imidazole-4-carboxamide [RHEA:18445]
  (6R)-10-formyltetrahydrofolate + 5-amino-1-(5-phospho-beta-D-ribosyl)imidazole-4-carboxamide = 5-formamido-1-(5-phospho-D-ribosyl)imidazole-4-carboxamide + (6S)-5,6,7,8-tetrahydrofolate [RHEA:22192]

Sub-pathway: N(1)-(5-phospho-D-ribosyl)glycinamide from 5-phospho-alpha-D-ribose 1-diphosphate
Step 1 of 2: amidophosphoribosyltransferase (EC 2.4.2.14). Genes: purF (FHU39_004225, A0A839NBG8)
  5-phospho-beta-D-ribosylamine + L-glutamate + diphosphate = 5-phospho-alpha-D-ribose 1-diphosphate + L-glutamine + H2O [RHEA:14905]
Step 2 of 2: phosphoribosylamine--glycine ligase (EC 6.3.4.13). Genes: purD (FHU39_004195, A0A839NBD8)
  5-phospho-beta-D-ribosylamine + glycine + ATP = N(1)-(5-phospho-beta-D-ribosyl)glycinamide + ADP + phosphate + H(+) [RHEA:17453]

Sub-pathway: N(2)-formyl-N(1)-(5-phospho-D-ribosyl)glycinamide from N(1)-(5-phospho-D-ribosyl)glycinamide (10-formyl THF route)
Step 1 of 1: phosphoribosylglycinamide formyltransferase 1 (EC 2.1.2.2). Genes: purN (FHU39_002556, A0A839NDF6)
  N(1)-(5-phospho-beta-D-ribosyl)glycinamide + (6R)-10-formyltetrahydrofolate = N(2)-formyl-N(1)-(5-phospho-beta-D-ribosyl)glycinamide + (6S)-5,6,7,8-tetrahydrofolate + H(+) [RHEA:15053]

Sub-pathway: 5-amino-1-(5-phospho-D-ribosyl)imidazole from N(2)-formyl-N(1)-(5-phospho-D-ribosyl)glycinamide
Step 1 of 2: phosphoribosylformylglycinamidine synthase (EC 6.3.5.3). Genes: purL (FHU39_004197, A0A839NHL6)
  N(2)-formyl-N(1)-(5-phospho-beta-D-ribosyl)glycinamide + L-glutamine + ATP + H2O = 2-formamido-N(1)-(5-O-phospho-beta-D-ribosyl)acetamidine + L-glutamate + ADP + phosphate + H(+) [RHEA:17129]
Step 2 of 2: phosphoribosylformylglycinamidine cyclo-ligase (EC 6.3.3.1). Genes: purM (FHU39_004226, A0A839N8V8)
  2-formamido-N(1)-(5-O-phospho-beta-D-ribosyl)acetamidine + ATP = 5-amino-1-(5-phospho-beta-D-ribosyl)imidazole + ADP + phosphate + H(+) [RHEA:23032]

Sub-pathway: 5-amino-1-(5-phospho-D-ribosyl)imidazole-4-carboxylate from 5-amino-1-(5-phospho-D-ribosyl)imidazole (N5-CAIR route)
Step 1 of 2: 5-(carboxyamino)imidazole ribonucleotide synthase (EC 6.3.4.18). Genes: purK (FHU39_000678, A0A839N3Q4)
  5-amino-1-(5-phospho-beta-D-ribosyl)imidazole + hydrogencarbonate + ATP = 5-carboxyamino-1-(5-phospho-D-ribosyl)imidazole + ADP + phosphate + 2 H(+) [RHEA:19317]
Step 2 of 2: 5-(carboxyamino)imidazole ribonucleotide mutase (EC 5.4.99.18). Genes: purE (FHU39_000679, A0A839N668)
  5-carboxyamino-1-(5-phospho-D-ribosyl)imidazole + H(+) = 5-amino-1-(5-phospho-D-ribosyl)imidazole-4-carboxylate [RHEA:13193]

Sub-pathway: 5-amino-1-(5-phospho-D-ribosyl)imidazole-4-carboxamide from 5-amino-1-(5-phospho-D-ribosyl)imidazole-4-carboxylate
Step 1 of 2: phosphoribosylaminoimidazolesuccinocarboxamide synthase (EC 6.3.2.6). Genes: FHU39_001663 (A0A839N4K0), purC (FHU39_004196, A0A839N8S5)
  5-amino-1-(5-phospho-D-ribosyl)imidazole-4-carboxylate + L-aspartate + ATP = (2S)-2-[5-amino-1-(5-phospho-beta-D-ribosyl)imidazole-4-carboxamido]succinate + ADP + phosphate + 2 H(+) [RHEA:22628]
Step 2 of 2: adenylosuccinate lyase (EC 4.3.2.2). Genes: FHU39_003994 (A0A839N864)
  (2S)-2-[5-amino-1-(5-phospho-beta-D-ribosyl)imidazole-4-carboxamido]succinate = 5-amino-1-(5-phospho-beta-D-ribosyl)imidazole-4-carboxamide + fumarate [RHEA:23920]
  N(6)-(1,2-dicarboxyethyl)-AMP = fumarate + AMP [RHEA:16853]

Sub-pathway: formate from 10-formyl-5,6,7,8-tetrahydrofolate
Step 1 of 1: formyltetrahydrofolate deformylase (EC 3.5.1.10). Genes: purU (FHU39_000527, A0A839N3K5), purU (FHU39_003204, A0A839NC21)
  (6R)-10-formyltetrahydrofolate + H2O = (6S)-5,6,7,8-tetrahydrofolate + formate + H(+) [RHEA:19833]
